Organism: Sphagnum fallax
Source: SfallaxCyc enzyme list, placed on PMN pathways by enzyme name (computationally predicted pathway/genome database)

Reaction steps:
1. citrate + coenzyme A + ATP => oxaloacetate + acetyl-CoA + phosphate + ADP (EC 2.3.3.8)
   enzyme: ATP-citrate synthase, encoded by Sphfalx05G098800, Sphfalx07G027300, Sphfalx16G015200, Sphfalx03G120400, Sphfalx19G036400

Genes (5): Sphfalx05G098800, Sphfalx07G027300, Sphfalx16G015200, Sphfalx03G120400, Sphfalx19G036400

The pathway described above is: acetyl-CoA biosynthesis III (from citrate)

Identifier: PWY-5172
Pathway class: Acetyl-CoA Biosynthesis
Part of: superpathway of acetyl-CoA biosynthesis
Evidence in the reference record: computational

Summary (from the reference record of this pathway):
Acetyl-CoA is a central metabolite that plays important roles in many aspects of metabolism. In plants, like in animals, mitochondrial acetyl-CoA feeds into the TCA cycle for the generation of energy and reducing power. In the plastid, acetyl-CoA serves as a substrate for de novo fatty acid biosynthesis. In the plant cell cytosol, acetyl-CoA, its derivative malonyl-CoA to be precise, is a precursor for the synthesis of very long chain fatty acids and many secondary metabolites including flavonoids and terpenoids. The distinct pools of acetyl-CoA are generated via different biosynthetic routes in plants. The mitochondrial and plastid acetyl-CoA pools are derived from pyruvate by pyruvate dehydrogenase complex (see pathway pyruvate decarboxylation to acetyl CoA), whereas, the cytosolic pool is derived from citrate and ATP, catalyzed by ATP-citrate lyase. Besides plants, the pathway for acetyl-CoA biosynthesis from cirate, illustrated here, also occurs in vertebrates. In vertebrates, de novo fatty acid biosynthesis and cholesterol genesis are cytosolic processes. The acetyl-CoA synthesized from citrate in the cytosol feeds into these processes.
